Organism: Arachis hypogaea

Inferred computationally, by protein orthology, from the curated rice pathway; names of forms and residue numbers follow that pathway's proteins.

Steps in order:

Reaction 1: Conversion of L-Val to KIV
Equation: 2OG + L-Val -> KIV + L-Glu
Location: mitochondrial matrix
Catalyst: Homologues of Branched-chain amino acid aminotransferase, branched-chain-amino-acid:2-oxoglutarate transaminase activity (EC 2.6.1.42)
Where:
  2OG = 2-oxoglutarate(2-)
  L-Val = L-valine zwitterion
  KIV = 3-methyl-2-oxobutanoate
  L-Glu = L-glutamate(1-)
  Homologues of Branched-chain amino acid aminotransferase = any of LOC112706394, LOC112791348, LOC112766219, LOC112729468, LOC112791346, LOC112728659, LOC112791347
Followed by: step 2

Reaction 2: Conversion of KIV to ISB-CoA
Equation: CoA-SH + KIV + NAD+ -> CO2 + ISB-CoA + NADH
Location: mitochondrial matrix
Catalyst: 2-oxoisovalerate dehydrogenase, obsolete branched-chain alpha-keto acid dehydrogenase activity (EC 1.2.1.25)
Where:
  CoA-SH = coenzyme A(4-)
  ISB-CoA = isobutyryl-CoA(4-)
  2-oxoisovalerate dehydrogenase = complex of Homologues of 2-oxoisovalerate dehydrogenase alpha subunit, Homologues of Branched-chain alpha-keto acid decarboxylase E1 beta subunit
  Homologues of 2-oxoisovalerate dehydrogenase alpha subunit = any of LOC112771329, LOC112784210, LOC112703016
  Homologues of Branched-chain alpha-keto acid decarboxylase E1 beta subunit = any of LOC112727794, LOC112751128, LOC112802214, LOC112748248
Followed by: step 3

Reaction 3: Conversion of ISB-CoA to MACR-CoA
Equation: FAD + ISB-CoA -> FADH2 + MACR-CoA
Location: mitochondrial matrix
Catalyst: Homologues of Isovaleryl-CoA dehydrogenase, 3-methylbutanoyl-CoA dehydrogenase activity (EC 1.3.8.4)
Where:
  MACR-CoA = methacrylyl-CoA(4-)
  Homologues of Isovaleryl-CoA dehydrogenase = any of arahy.Tifrunner.gnm2.ann2.Ah03g023100, arahy.Tifrunner.gnm2.ann2.Ah06g318100, LOC112786421, arahy.Tifrunner.gnm2.ann2.Ah04g080500, arahy.Tifrunner.gnm2.ann2.Ah04g142500, arahy.Tifrunner.gnm2.ann2.Ah14g094600, LOC112736538, arahy.Tifrunner.gnm2.ann2.Ah04g082600
Followed by: step 4

Reaction 4: Conversion of MACR-CoA to 3-hydroxy-isobutyryl-CoA
Equation: H2O + MACR-CoA -> 3-hydroxy-isobutyryl-CoA
Location: mitochondrial matrix
Catalyst: Homologues of enoyl-CoA hydratase, enoyl-CoA hydratase activity (EC 4.2.1.17)
Where:
  3-hydroxy-isobutyryl-CoA = 3-hydroxy-2-methylpropanoyl-CoA
  Homologues of enoyl-CoA hydratase = any of LOC112722296, LOC112695317, arahy.Tifrunner.gnm2.ann2.Ah15g048800, arahy.Tifrunner.gnm2.ann2.Ah05g048800
Followed by: step 5

Reaction 5: Conversion of 3-hydroxy-isobutyryl-CoA to 3-hydroxy-isobutyrate
Equation: H2O + 3-hydroxy-isobutyryl-CoA -> 3-hydroxy-isobutyrate + CoA-SH
Location: mitochondrial matrix
Catalyst: Homologues of Hydroxyisobutyryl-CoA hydrolase, 3-hydroxyisobutyryl-CoA hydrolase activity (EC 3.1.2.4)
Where:
  3-hydroxy-isobutyrate = 3-hydroxyisobutyric acid
  Homologues of Hydroxyisobutyryl-CoA hydrolase = any of LOC112697562, LOC112755794
Followed by: step 6

Reaction 6: Conversion of 3-hydroxy-isobutyrate to methylmalonate-semialdehyde
Equation: 3-hydroxy-isobutyrate + NAD+ -> NADH + methylmalonate-semialdehyde
Location: mitochondrial matrix
Catalyst: Homologues of 3-hydroxyisobutyrate dehydrogenase [mitochondrial inner membrane], 3-hydroxyisobutyrate dehydrogenase activity (EC 1.1.1.31)
Where:
  methylmalonate-semialdehyde = (S)-methylmalonate semialdehyde
  Homologues of 3-hydroxyisobutyrate dehydrogenase = any of LOC112796184, arahy.Tifrunner.gnm2.ann2.Ah14g098900
Followed by: step 7

Reaction 7: Conversion of methylmalonate-semialdehyde to Propionyl-CoA
Equation: methylmalonate-semialdehyde + CoA-SH + NAD+ -> PROP-CoA + CO2 + NADH
Location: mitochondrial matrix
Catalyst: Homologues of Methylmalonate-semialdehyde dehydrogenase, methylmalonate-semialdehyde dehydrogenase (acylating, NAD+) activity (EC 1.2.1.27)
Where:
  PROP-CoA = propionyl-CoA(4-)
  Homologues of Methylmalonate-semialdehyde dehydrogenase = any of LOC112733384, LOC112791317

Genes (32): LOC112695317, LOC112697562, LOC112703016, LOC112706394, LOC112722296, LOC112727794, LOC112728659, LOC112729468, LOC112733384, LOC112736538, LOC112748248, LOC112751128, LOC112755794, LOC112766219, LOC112771329, LOC112784210, LOC112786421, LOC112791317, LOC112791346, LOC112791347, LOC112791348, LOC112796184, LOC112802214, arahy.Tifrunner.gnm2.ann2.Ah03g023100, arahy.Tifrunner.gnm2.ann2.Ah04g080500, arahy.Tifrunner.gnm2.ann2.Ah04g082600, arahy.Tifrunner.gnm2.ann2.Ah04g142500, arahy.Tifrunner.gnm2.ann2.Ah05g048800, arahy.Tifrunner.gnm2.ann2.Ah06g318100, arahy.Tifrunner.gnm2.ann2.Ah14g094600, arahy.Tifrunner.gnm2.ann2.Ah14g098900, arahy.Tifrunner.gnm2.ann2.Ah15g048800

These steps make up the pathway: Valine degradation
Plant Reactome R-AHY-1119479; GO: L-valine catabolic process (GO:0006574)

Parent pathway: Amino acid catabolism